One subsystem of PlantCoreMetabolism v2.0.0 (sshameer/Vallarino_et_al_2021), a genome-scale metabolic model of Solanum lycopersicum: 3 reactions and 7 genes.

reaction | equation | compartment | EC | gene rule | PMID
GLYOHMETRANS-RXN:NIL | L-Serine + Tetrahydrofolate <=> METHYLENE-THF + H2O + Glycine | cytoplasm | 2.1.2.1 | LOC101250548 or LOC101263138 or LOC101256090 or LOC101267301 or LOC101259725 or LOC101254439 or LOC101264818 | -
GLYOHMETRANS-RXN:NIL | L-Serine + Tetrahydrofolate <=> METHYLENE-THF + H2O + Glycine | mitochondrion | 2.1.2.1 | LOC101250548 or LOC101263138 or LOC101256090 or LOC101267301 or LOC101259725 or LOC101254439 or LOC101264818 | -
GLYOHMETRANS-RXN:NIL | L-Serine + Tetrahydrofolate <=> H2O + METHYLENE-THF + Glycine | plastid | 2.1.2.1 | LOC101250548 or LOC101263138 or LOC101256090 or LOC101267301 or LOC101259725 or LOC101254439 or LOC101264818 | -

Subsystem: glycinebiosynthesisI